# Pyruvate metabolism - Rahnella sikkimica
KEGG pathway rox00620
Organism: Rahnella sikkimica (Prokaryotes > Bacteria > Enterobacteria > Rahnella)
The steps and any description are KEGG's general ones. This genome's genes are matched to them by orthology.
Class: Metabolism > Carbohydrate metabolism

[Pyruvate oxidation, pyruvate => acetyl-CoA (module M00307, complete in this genome)]
Step 1: Pyruvate + Thiamin diphosphate => 2-(alpha-Hydroxyethyl)thiamine diphosphate. Pyruvate + Thiamin diphosphate <=> 2-(alpha-Hydroxyethyl)thiamine diphosphate + CO2 (R00014, EC 1.2.4.1). Catalysed by pyruvate dehydrogenase E1 component: BV494_13310.
Step 2: 2-(alpha-Hydroxyethyl)thiamine diphosphate + Enzyme N6-(lipoyl)lysine <=> [Dihydrolipoyllysine-residue acetyltransferase] S-acetyldihydrolipoyllysine + Thiamin diphosphate (R03270, EC 1.2.4.1). Catalysed by pyruvate dehydrogenase E1 component: BV494_13310.
Step 3: [Dihydrolipoyllysine-residue acetyltransferase] S-acetyldihydrolipoyllysine <=> Acetyl-CoA + Enzyme N6-(dihydrolipoyl)lysine. Acetyl-CoA + Enzyme N6-(dihydrolipoyl)lysine <=> CoA + [Dihydrolipoyllysine-residue acetyltransferase] S-acetyldihydrolipoyllysine (R02569, EC 2.3.1.12). Catalysed by pyruvate dehydrogenase E2 component (dihydrolipoyllysine-residue acetyltransferase): aceF (BV494_13305).
- Alternative to steps 1-3: Pyruvate => Acetyl-CoA. Pyruvate + CoA + NAD+ <=> Acetyl-CoA + CO2 + NADH + H+ (R00209, EC 1.2.1.104). Catalysed by pyruvate dehydrogenase E1 component: BV494_13310; dihydrolipoyl dehydrogenase: BV494_13300; pyruvate dehydrogenase E2 component (dihydrolipoyllysine-residue acetyltransferase): aceF. Alternatively: 2 Reduced ferredoxin + Acetyl-CoA + CO2 + 2 H+ <=> 2 Oxidized ferredoxin + Pyruvate + CoA (R01196, EC 1.2.7.1). Catalysed by pyruvate-ferredoxin/flavodoxin oxidoreductase: BV494_05125. Alternatively: Pyruvate + CoA + Oxidized flavodoxin <=> Acetyl-CoA + CO2 + Reduced flavodoxin (R10866, EC 1.2.8.1). Catalysed by pyruvate-ferredoxin/flavodoxin oxidoreductase: BV494_05125.
Step 4: Enzyme N6-(dihydrolipoyl)lysine <=> Enzyme N6-(lipoyl)lysine. Enzyme N6-(dihydrolipoyl)lysine + NAD+ <=> Enzyme N6-(lipoyl)lysine + NADH + H+ (R07618, EC 1.8.1.4). Catalysed by dihydrolipoyl dehydrogenase: BV494_13300.

[Phosphate acetyltransferase-acetate kinase pathway, acetyl-CoA => acetate (module M00579, complete in this genome)]
Step 1: Acetyl-CoA <=> Acetyl phosphate. Acetyl-CoA + Orthophosphate <=> CoA + Acetyl phosphate (R00230, EC 2.3.1.8). Catalysed by phosphate acetyltransferase: BV494_01570.
Step 2: Acetyl phosphate <=> Acetate. ATP + Acetate <=> ADP + Acetyl phosphate (R00315, EC 2.7.2.1). Catalysed by acetate kinase: BV494_01575.

[CAM (Crassulacean acid metabolism), dark (module M00168, complete in this genome)]
Step 1: Phosphoenolpyruvate + CO2 => Oxaloacetate. Orthophosphate + Oxaloacetate <=> H2O + Phosphoenolpyruvate + CO2 (R00345, EC 4.1.1.31). Catalysed by phosphoenolpyruvate carboxylase: BV494_17490.
Step 2: Oxaloacetate <=> (S)-Malate. (S)-Malate + NAD+ <=> Oxaloacetate + NADH + H+ (R00342, EC 1.1.1.37). Catalysed by malate dehydrogenase: BV494_14425.

[Further reactions]
- (S)-Malate <=> Pyruvate + CO2. (S)-Malate + NADP+ <=> Pyruvate + CO2 + NADPH + H+ (R00216, EC 1.1.1.40). Catalysed by malate dehydrogenase (oxaloacetate-decarboxylating)(NADP+): BV494_00695.
- Pyruvate <=> Phosphoenolpyruvate. ATP + Pyruvate + H2O <=> AMP + Phosphoenolpyruvate + Orthophosphate (R00199, EC 2.7.9.2). Catalysed by pyruvate, water dikinase: BV494_08825.
- Phosphoenolpyruvate => Pyruvate. ATP + Pyruvate <=> ADP + Phosphoenolpyruvate (R00200, EC 2.7.1.40). Catalysed by pyruvate kinase: BV494_04400, BV494_08750.
- Acetyl phosphate => Acetate. Acetyl phosphate + H2O <=> Acetate + Orthophosphate (R00317, EC 3.6.1.7). Catalysed by acylphosphatase: BV494_02930.
- Acetyl-CoA + Formate <=> Pyruvate. Acetyl-CoA + Formate <=> CoA + Pyruvate (R00212, EC 2.3.1.54). Catalysed by formate C-acetyltransferase: BV494_02640.
- Acetate <=> Acetyl adenylate. ATP + Acetate <=> Diphosphate + Acetyl adenylate (R00316, EC 6.2.1.1). Catalysed by acetyl-CoA synthetase: BV494_14815.
- Acetyl adenylate <=> Acetyl-CoA. Acetyl adenylate + CoA <=> AMP + Acetyl-CoA (R00236, EC 6.2.1.1). Catalysed by acetyl-CoA synthetase: BV494_14815.
- Acetyl-CoA => (S)-Malate. (S)-Malate + CoA <=> Acetyl-CoA + H2O + Glyoxylate (R00472, EC 2.3.3.9). Catalysed by malate synthase: BV494_18470.
- (S)-Malate <=> Pyruvate. (S)-Malate + NAD+ <=> Pyruvate + CO2 + NADH + H+ (R00214, EC 1.1.1.38). Catalysed by malate dehydrogenase (oxaloacetate-decarboxylating): BV494_02440, BV494_22210.
- Pyruvate => Acetate. Pyruvate + Ubiquinone + H2O <=> Acetate + Ubiquinol + CO2 (R03145, EC 1.2.5.1). Catalysed by pyruvate dehydrogenase (quinone): BV494_02505.
- Acetyl-CoA => Malonyl-CoA. ATP + Acetyl-CoA + HCO3- <=> ADP + Orthophosphate + Malonyl-CoA (R00742, EC 6.4.1.2). Catalysed by acetyl-CoA carboxylase, biotin carboxylase subunit: BV494_18870; acetyl-CoA carboxylase carboxyl transferase subunit alpha: BV494_21350; acetyl-CoA carboxylase carboxyl transferase subunit beta: BV494_01465; acetyl-CoA carboxylase biotin carboxyl carrier protein: BV494_18875, BV494_22450.
- Acetyl-CoA => alpha-Isopropylmalate. alpha-Isopropylmalate + CoA <=> Acetyl-CoA + 3-Methyl-2-oxobutanoic acid + H2O (R01213, EC 2.3.3.13). Catalysed by 2-isopropylmalate synthase: BV494_09985, BV494_13520.
- Pyruvate <=> (R)-Lactate. (R)-Lactate + Quinone <=> Pyruvate + Hydroquinone (R11591, EC 1.1.5.12). Catalysed by D-lactate dehydrogenase (quinone): BV494_10350.
- (R)-Lactate <=> Pyruvate. (R)-Lactate + NAD+ <=> Pyruvate + NADH + H+ (R00704, EC 1.1.1.28). Catalysed by D-lactate dehydrogenase (quinone): BV494_10350; D-lactate dehydrogenase: BV494_05805.
- Oxaloacetate <=> Phosphoenolpyruvate. ATP + Oxaloacetate <=> ADP + Phosphoenolpyruvate + CO2 (R00341, EC 4.1.1.49). Catalysed by phosphoenolpyruvate carboxykinase (ATP): BV494_15425.
- Phosphoenolpyruvate => Pyruvate. Nucleoside triphosphate + Pyruvate <=> NDP + Phosphoenolpyruvate (R02320, EC 2.7.1.40). Catalysed by pyruvate kinase: BV494_04400, BV494_08750.
- (S)-Malate <=> Fumarate. (S)-Malate <=> Fumarate + H2O (R01082, EC 4.2.1.2). Catalysed by fumarate hydratase, class I: BV494_22200; fumarate hydratase, class II: BV494_06005.
- Fumarate => Succinate. Quinone + Succinate <=> Hydroquinone + Fumarate (R02164, EC 1.3.5.1). Catalysed by succinate dehydrogenase flavoprotein subunit: BV494_14680; succinate dehydrogenase iron-sulfur subunit: BV494_14685; succinate dehydrogenase subunit C: BV494_14690; succinate dehydrogenase subunit D: BV494_14695.
- (S)-Malate <=> Oxaloacetate. (S)-Malate + FAD <=> Oxaloacetate + FADH2 (R01257, EC 1.1.5.4). Catalysed by malate dehydrogenase (quinone): BV494_16090, BV494_16095.
- (S)-Lactate => Pyruvate. (S)-Lactate + 2 Ferricytochrome c <=> Pyruvate + 2 Ferrocytochrome c + 2 H+ (R00196, EC 1.1.2.3). Catalysed by L-lactate dehydrogenase (cytochrome): lldD (BV494_22840).
- (S)-Lactate <=> Pyruvate. (S)-Lactate + NAD+ <=> Pyruvate + NADH + H+ (R00703, EC 1.1.1.27). Catalysed by L-lactate dehydrogenase: BV494_11335.
- Ethanol <=> Acetaldehyde. Ethanol + NADP+ <=> Acetaldehyde + NADPH + H+ (R00746, EC 1.1.1.2). Catalysed by alcohol/geraniol dehydrogenase (NADP+): BV494_20080; alcohol dehydrogenase (NADP+): BV494_04190, BV494_05150.
- Acetaldehyde <=> Acetyl-CoA. Acetaldehyde + CoA + NAD+ <=> Acetyl-CoA + NADH + H+ (R00228, EC 1.2.1.10). Catalysed by acetaldehyde dehydrogenase / alcohol dehydrogenase: BV494_03630.
- Acetaldehyde <=> Acetate. Acetaldehyde + NAD+ + H2O <=> Acetate + NADH + H+ (R00710, EC 1.2.1.3). Catalysed by aldehyde dehydrogenase (NAD+): BV494_18695.
- Acetaldehyde <=> Acetate. Acetaldehyde + NADP+ + H2O <=> Acetate + NADPH + H+ (R00711, EC 1.2.1.-). Catalysed by aldehyde dehydrogenase: BV494_16425.
- Ethanol <=> Acetaldehyde. Ethanol + NAD+ <=> Acetaldehyde + NADH + H+ (R00754, EC 1.1.1.1). Catalysed by S-(hydroxymethyl)glutathione dehydrogenase / alcohol dehydrogenase: BV494_02380; acetaldehyde dehydrogenase / alcohol dehydrogenase: BV494_03630; alcohol dehydrogenase, propanol-preferring: BV494_09100; alcohol dehydrogenase: BV494_13995.
- (R)-S-Lactoylglutathione => (R)-Lactate. (R)-S-Lactoylglutathione + H2O <=> Glutathione + (R)-Lactate (R01736, EC 3.1.2.6). Catalysed by hydroxyacylglutathione hydrolase: BV494_02760.
- (R)-Lactaldehyde <=> Methylglyoxal. (R)-Lactaldehyde + NAD+ <=> Methylglyoxal + NADH + H+ (R02527, EC 1.1.1.79). Catalysed by glyoxylate/hydroxypyruvate reductase: BV494_08390.
- Methylglyoxal => Pyruvate. Methylglyoxal + NAD+ + H2O <=> Pyruvate + NADH + H+ (R00203, EC 1.2.1.22). Catalysed by lactaldehyde dehydrogenase / glycolaldehyde dehydrogenase: BV494_23485.
- (S)-Lactaldehyde => (S)-Lactate. (S)-Lactaldehyde + NAD+ + H2O <=> (S)-Lactate + NADH + H+ (R01446, EC 1.2.1.22). Catalysed by lactaldehyde dehydrogenase / glycolaldehyde dehydrogenase: BV494_23485.
- (R)-S-Lactoylglutathione <=> Methylglyoxal. (R)-S-Lactoylglutathione <=> Glutathione + Methylglyoxal (R02530, EC 4.4.1.5). Catalysed by lactoylglutathione lyase: BV494_08690.

[Other genes on the map]
- BV494_16590: bifunctional glyoxylate/hydroxypyruvate reductase B [K00090; EC 1.1.1.79, 1.1.1.81, 1.1.1.215]

[Modules complete in this genome]
- Phosphate acetyltransferase-acetate kinase pathway, acetyl-CoA => acetate (M00579)
- CAM (Crassulacean acid metabolism), dark (M00168)
- Pyruvate oxidation, pyruvate => acetyl-CoA (M00307)
